Heme synthesis in Bacillus cereus FORC 005
Subsystem of AGORA2 Bacillus cereus FORC 005, a genome-scale metabolic model of Bacillus cereus FORC 005, version 2.01. It holds 10 reactions and 13 genes.

1. glutamate-1-semialdehyde aminotransferase, EC 5.4.3.8
   L-Glutamate 1-semialdehyde <=> 5-Amino-4-oxopentanoate  (cytosol)
   Genes: Bacillus_cereus_FORC_005__.RAST.CDS.474 or Bacillus_cereus_FORC_005__.RAST.CDS.4437
   MetaNetX MNXR2422

2. Porphobilinogen Synthase, EC 4.2.1.24
   2 5-Amino-4-oxopentanoate => 2 H2O + H+ + Porphobilinogen  (cytosol)
   Genes: Bacillus_cereus_FORC_005__.RAST.CDS.4438
   Rhea 24067; KEGG R00036; MetaNetX MNXR103095

3. Hydroxymethylbilane Synthase, EC 2.5.1.61, 4.3.1.8
   H2O + 4 Porphobilinogen => Hydroxymethylbilane + 4 Ammonium  (cytosol)
   Genes: Bacillus_cereus_FORC_005__.RAST.CDS.4440
   Rhea 13188; KEGG R00084; MetaNetX MNXR100658

4. Uroporphyrinogen-Iii Synthase, EC 4.2.1.75
   Hydroxymethylbilane => H2O + Uroporphyrinogen III  (cytosol)
   Genes: Bacillus_cereus_FORC_005__.RAST.CDS.4439 or Bacillus_cereus_FORC_005__.RAST.CDS.2100
   KEGG R03165; MetaNetX MNXR105139

5. Uroporphyrinogen Decarboxylase (Uroporphyrinogen Iii), EC 4.1.1.37
   4 H+ + Uroporphyrinogen III => 4 CO2 + Coproporphyrinogen III  (cytosol)
   Genes: Bacillus_cereus_FORC_005__.RAST.CDS.982
   KEGG R03197; MetaNetX MNXR105140

6. Coproporphyrinogen Oxidase (O2 Required), EC 1.3.3.3
   Coproporphyrinogen III + 2 H+ + O2 => 2 CO2 + 2 H2O + Protoporphyrinogen IX  (cytosol)
   Genes: Bacillus_cereus_FORC_005__.RAST.CDS.4295
   Rhea 18260; KEGG R03220; MetaNetX MNXR96880

7. protoporphyrin hydrolase, EC 1.3.3.4
   3 O2 + 2 Protoporphyrinogen IX => 6 H2O + 2 Protoporphyrin  (cytosol)
   Genes: Bacillus_cereus_FORC_005__.RAST.CDS.984 or Bacillus_cereus_FORC_005__.RAST.CDS.2327
   MetaNetX MNXR69777

8. Ferrochelatase, Cytosol
   Fe2+ + Protoporphyrin => 2 H+ + Protoheme  (cytosol)
   Genes: Bacillus_cereus_FORC_005__.RAST.CDS.983 or Bacillus_cereus_FORC_005__.RAST.CDS.1086
   MetaNetX MNXR70157

9. Heme O synthase, EC 2.5.1.-
   Farnesyl diphosphate + H2O + Protoheme => Heme O + Diphosphate  (cytosol)
   Genes: Bacillus_cereus_FORC_005__.RAST.CDS.3911
   MetaNetX MNXR83103

10. uroporphyrinogen decarboxylase (uroporphyrinogen I), EC 4.1.1.37
   UroporphyrinogenI + 4 H+ => 4 CO2 + Coproporphyrinogen I  (cytosol)
   Genes: Bacillus_cereus_FORC_005__.RAST.CDS.982
   MetaNetX MNXR5289

Genes: Bacillus_cereus_FORC_005__.RAST.CDS.4295, Bacillus_cereus_FORC_005__.RAST.CDS.983, Bacillus_cereus_FORC_005__.RAST.CDS.1086, Bacillus_cereus_FORC_005__.RAST.CDS.474, Bacillus_cereus_FORC_005__.RAST.CDS.4437, Bacillus_cereus_FORC_005__.RAST.CDS.3911, Bacillus_cereus_FORC_005__.RAST.CDS.4440, Bacillus_cereus_FORC_005__.RAST.CDS.4438, Bacillus_cereus_FORC_005__.RAST.CDS.984, Bacillus_cereus_FORC_005__.RAST.CDS.2327, Bacillus_cereus_FORC_005__.RAST.CDS.4439, Bacillus_cereus_FORC_005__.RAST.CDS.2100, Bacillus_cereus_FORC_005__.RAST.CDS.982